Organism: Brassica rapa
Source: MapMan bin assignment (PLAZA 5.0)

Biosynthesis (14):
BraA05t20769Z, BraA03t12320Z, BraA02t07287Z, BraA08t33098Z, BraA07t30356Z, BraA08t32239Z, BraA04t16226Z, BraA01t03030Z, BraA01t03031Z, BraA03t15670Z, BraA07t29902Z, BraA03t12317Z, BraA03t12366Z, BraA09t35802Z

MapMan bin: Cell wall organisation > pectin > rhamnogalacturonan II
Identifier: 21.3.3
Parent bin: Cell wall organisation > pectin
Child terms with annotated genes: Cell wall organisation > pectin > rhamnogalacturonan II > biosynthesis (14)
